Organism: Caulifigura coniformis. Proteins placed by automatic annotation (unreviewed entries).

Member: dTDP-4-dehydrorhamnose 3,5-epimerase (EC 5.1.3.13). Genes: rmlC (Pan44_29200, A0A517SFH5)
  dTDP-4-dehydro-6-deoxy-alpha-D-glucose = dTDP-4-dehydro-beta-L-rhamnose [RHEA:16969]
Member: dTDP-4-dehydrorhamnose reductase (EC 1.1.1.133). Genes: rmlD (Pan44_28010, A0A517SF45), Pan44_32610 (A0A517SGG7)
  dTDP-beta-L-rhamnose + NADP(+) = dTDP-4-dehydro-beta-L-rhamnose + NADPH + H(+) [RHEA:21796]

Pathway: dTDP-L-rhamnose biosynthesis (carbohydrate biosynthesis) in Caulifigura coniformis.
